# Cell wall organisation > Casparian strip formation > SCHENGEN (SGN) signal transduction chain > receptor-like protein kinase (SGN1)

Organism: Manihot esculenta
Source: MapMan bin assignment (MapMan store resource 540)

Genes assigned to this bin (1):
- LOC110605485 (probable serine/threonine-protein kinase PBL15)

Identifier: 21.10.1.4
Parent bin: Cell wall organisation > Casparian strip formation > SCHENGEN (SGN) signal transduction chain
